# Glycerophospholipid metabolism - Sellimonas catena
KEGG pathway scaz00564
Organism: Sellimonas catena (Prokaryotes > Bacteria > Clostridia > Sellimonas)
Projected from a reference pathway through KEGG orthologs, so not all of it need apply to this organism.
Only part of this genome's gene assignments is listed here.
Class: Metabolism > Lipid metabolism

## Reactions
- sn-Glycerol 3-phosphate <=> Glycerone phosphate. sn-Glycerol 3-phosphate + NAD+ <=> Glycerone phosphate + NADH + H+ (R00842, EC 1.1.1.94). Catalysed by glycerol-3-phosphate dehydrogenase (NAD(P)+): ACI3DN_15170.
- sn-Glycerol 3-phosphate <=> Glycerone phosphate. sn-Glycerol 3-phosphate + NADP+ <=> Glycerone phosphate + NADPH + H+ (R00844, EC 1.1.1.94). Catalysed by glycerol-3-phosphate dehydrogenase (NAD(P)+): ACI3DN_15170.
- sn-Glycerol 3-phosphate => 1-Acyl-sn-glycerol 3-phosphate. Acyl phosphate + sn-Glycerol 3-phosphate <=> 1-Acyl-sn-glycerol 3-phosphate + Orthophosphate (R12241, EC 2.3.1.275). Catalysed by acyl phosphate:glycerol-3-phosphate acyltransferase: plsY (ACI3DN_15175).
- Phosphatidylglycerol => Cardiolipin. 2 Phosphatidylglycerol <=> Cardiolipin + Glycerol (R07390, EC 2.7.8.-). Catalysed by cardiolipin synthase A/B: cls (ACI3DN_03810), cls (ACI3DN_08215), cls (ACI3DN_15450).
